Target: Dpm1
Organism: Mus musculus (translated from human by orthology)
Evidence: text mining, prediction, high-throughput screens or automatic expansion of pathway diagrams; not curated as such by hand
Identifier: O70152
Protein name: Dolichol-phosphate mannosyltransferase subunit 1

Text-mined or predicted regulation:
- Transcription factors without a cited paper, each regulates transcription of Dpm1: Foxa1, Mitf [PAZAR, DoRothEA confidence D]; Gabpa, Tbp [ENCODE-proximal]; Myc [RegNetwork, TRED, DoRothEA confidence D]; Srebf1 [ReMap, DoRothEA confidence D]